EMBL GEMs Amycolatopsis saalfeldensis DSM 44993: Transport, extracellular
Organism: Amycolatopsis saalfeldensis DSM 44993
37 reactions and 25 genes.
The model file names no subsystems; reactions are grouped by the subsystem or pathway that their identifiers have in BiGG, VMH, KEGG or MetaCyc, so a group may be only a fragment of its pathway.

reaction | equation | compartment | EC | gene rule | PMID
ACALDt: Acetaldehyde reversible transport | Acetaldehyde [extracellular space] <-> Acetaldehyde [cytosol] | several | - | none (spontaneous) | -
AKGt2r: 2 oxoglutarate reversible transport via symport | 2-Oxoglutarate [extracellular space] + H+ [extracellular space] <-> 2-Oxoglutarate [cytosol] + H+ [cytosol] | several | - | WP_091617496.1 or WP_091619833.1 | -
ARGt2r: L arganine reversible transport via proton symport | L-Arginine [extracellular space] + H+ [extracellular space] -> L-Arginine [cytosol] + H+ [cytosol] | several | - | WP_091619361.1 | -
ARGt5r: ARGtiDF | L-Arginine [extracellular space] <-> L-Arginine [cytosol] | several | - | WP_091626844.1 | -
BZt: Benzoate transport (diffusion) | Benzoate [extracellular space] <-> Benzoate [cytosol] | several | - | none (spontaneous) | -
CO2t: CO2 transporter via diffusion | CO2 [extracellular space] <-> CO2 [cytosol] | several | - | none (spontaneous) | -
DADNt2: Deoxyadenosine transport in via proton symport | Deoxyadenosine [extracellular space] + H+ [extracellular space] -> Deoxyadenosine [cytosol] + H+ [cytosol] | several | - | WP_091623128.1 | -
D_LACt2: D lactate transport via proton symport | H+ [extracellular space] + D-Lactate [extracellular space] <-> H+ [cytosol] + D-Lactate [cytosol] | several | - | WP_091617217.1 | -
ETHAt: Ethanolamine transport via diffusion  extracellular | Ethanolamine [extracellular space] <-> Ethanolamine [cytosol] | several | - | - | -
FUCt: L-fucose transport via proton symport | L-Fucose [extracellular space] + H+ [extracellular space] <-> L-Fucose [cytosol] + H+ [cytosol] | several | - | - | -
GLCt2: D-glucose transport in via proton symport | D-Glucose [extracellular space] + H+ [extracellular space] -> D-Glucose [cytosol] + H+ [cytosol] | several | - | WP_091620209.1 | -
GLYALDt: Glyceraldehyde facilitated diffusion | D-Glyceraldehyde [extracellular space] <-> D-Glyceraldehyde [cytosol] | several | - | WP_091624371.1 | -
GLYCLTt2r: Glycolate transport via proton symport, reversible | Glycolate [extracellular space] + H+ [extracellular space] <-> Glycolate [cytosol] + H+ [cytosol] | several | - | WP_091617217.1 | -
GLYCt: Glycerol transport via channel | Glycerol [cytosol] <-> Glycerol [extracellular space] | several | - | WP_091624371.1 or WP_091627971.1 | -
GSNt2: Guanosine transport in via proton symport | Guanosine [extracellular space] + H+ [extracellular space] -> Guanosine [cytosol] + H+ [cytosol] | several | - | WP_091623128.1 | -
GUAt2r: Guanine reversible transport via proton symport | Guanine [extracellular space] + H+ [extracellular space] -> Guanine [cytosol] + H+ [cytosol] | several | - | WP_091611179.1 or WP_091617335.1 | -
H2Ot: H2O transport via diffusion | H2O [extracellular space] <-> H2O [cytosol] | several | - | none (spontaneous) | -
H2St | Hydrogen sulfide [extracellular space] <-> Hydrogen sulfide [cytosol] | several | - | none (spontaneous) | -
HXANt2r: Hypoxanthine reversible transport via proton symport | H+ [extracellular space] + Hypoxanthine [extracellular space] -> H+ [cytosol] + Hypoxanthine [cytosol] | several | - | WP_091611179.1 or WP_091617335.1 | -
IDONt2r: L-idonate transport via proton symport, reversible | H+ [extracellular space] + L-Idonate [extracellular space] <-> H+ [cytosol] + L-Idonate [cytosol] | several | 3.6.3 | WP_091617039.1 | -
Kt2r: Potassium reversible transport  via proton symport | H+ [extracellular space] + Potassium [extracellular space] -> H+ [cytosol] + Potassium [cytosol] | several | - | WP_091627898.1 | -
L_LACt2r: L lactate reversible transport via proton symport | H+ [extracellular space] + L-Lactate [extracellular space] <-> H+ [cytosol] + L-Lactate [cytosol] | several | - | WP_091616188.1 or WP_091617217.1 | -
LYSt5r: LYStiDF | L-Lysine [extracellular space] <-> L-Lysine [cytosol] | several | - | WP_091626844.1 | -
NAt3_1: Sodium proton antiporter  HNA is 11 | Sodium [cytosol] + H+ [extracellular space] -> H+ [cytosol] + Sodium [extracellular space] | several | - | WP_091616826.1 or WP_091617014.1 or WP_091621272.1 or WP_091626619.1 | -
NH4t: Ammonia reversible transport | Ammonium [extracellular space] <-> Ammonium [cytosol] | several | - | WP_091623644.1 (can also be spontaneous) | -
NOt: NO transport (diffusion) | Nitric oxide [extracellular space] <-> Nitric oxide [cytosol] | several | - | - | -
O2t: O2 transport  diffusion | O2 [extracellular space] <-> O2 [cytosol] | several | - | none (spontaneous) | -
PNTOt2: Pantothenate reversible transport via proton symport | H+ [extracellular space] + (R)-Pantothenate [extracellular space] <-> H+ [cytosol] + (R)-Pantothenate [cytosol] | several | - | WP_091622138.1 | -
PROt2r: L proline reversible transport via proton symport | H+ [extracellular space] + L-Proline [extracellular space] <-> H+ [cytosol] + L-Proline [cytosol] | several | - | WP_091614956.1 or WP_091624716.1 or WP_091629346.1 | -
PROt4: Na+/Proline-L symporter | Sodium [extracellular space] + L-Proline [extracellular space] -> Sodium [cytosol] + L-Proline [cytosol] | several | - | WP_091629346.1 | -
PYRt2: Pyruvate transport in via proton symport | H+ [extracellular space] + Pyruvate [extracellular space] <-> H+ [cytosol] + Pyruvate [cytosol] | several | - | WP_091616188.1 | -
SUCCt2r: Succinate transport via proton symport | H+ [extracellular space] + Succinate [extracellular space] <-> H+ [cytosol] + Succinate [cytosol] | several | - | WP_091617031.1 | -
THMt2: Thiamine transport in via proton symport | H+ [extracellular space] + Thiamin [extracellular space] -> H+ [cytosol] + Thiamin [cytosol] | several | - | - | -
UREAt: Urea transport via facilitate diffusion | Urea [extracellular space] <-> Urea [cytosol] | several | - | WP_091624371.1 | -
XTSNt2: Xanthosine transport in via proton symport | H+ [extracellular space] + Xanthosine [extracellular space] <-> H+ [cytosol] + Xanthosine [cytosol] | several | - | WP_091623128.1 | -
ORNt: Ornithine transport via diffusion | Ornithine [extracellular space] <-> Ornithine [cytosol] | several | - | WP_091626844.1 | -
PTRCORNt7: Putrescine/ornithine antiporter | Ornithine [cytosol] + Putrescine [extracellular space] <-> Putrescine [cytosol] + Ornithine [extracellular space] | several | - | WP_091615021.1 | -